Exopolysaccharide biosynthesis - Vicia villosa (hairy vetch)
KEGG pathway vvo00543
Organism: Vicia villosa (hairy vetch) (Eukaryotes > Plants > Eudicots > Pea family)
Derived from the reference map by orthology, which does not show that the pathway is active here.
Class: Metabolism > Glycan biosynthesis and metabolism

Extracellular polysaccharides or exopolysaccharides (EPS) are diverse macromolecules synthesized by microorganisms and secreted into the surrounding environment. Major parts of biofilms for bacterial communities are formed by exopolysaccharides, such as colonic acid, alginate, Psl polysaccharide, poly-N-acetyl-glucosamine and vibrio polysaccharide. Other examples of EPSs include amylovoran and stewartan in plant-pathogenic bacteria, as well as industrially used xanthan.

Genes
- 131615703: serine acetyltransferase 1, chloroplastic-like isoform X1 [K00640; EC 2.3.1.30]
- 131616560: serine acetyltransferase 5 [K00640; EC 2.3.1.30]
- 131617787: serine acetyltransferase 1, chloroplastic-like [K00640; EC 2.3.1.30]
- 131651971: serine acetyltransferase 2-like [K00640; EC 2.3.1.30]
- 131662289: serine acetyltransferase 1, chloroplastic-like [K00640; EC 2.3.1.30]
